Organism: Mucilaginibacter gotjawali SA3-7, genome GCF_002355435.1 (Bacteroidota); 8 of 10 orthologous groups of one pathway present.

- ThrA, Homoserine dehydrogenase (COG0460; EC 1.1.1.3): MgSA37_RS14490 (WP_096352879.1, 411 aa)
  (1) L-homoserine + NAD(+) = L-aspartate 4-semialdehyde + NADH + H(+). (2) L-homoserine + NADP(+) = L-aspartate 4-semialdehyde + NADPH + H(+)
- MetC, Cystathionine gamma-synthase (COG0626; EC 2.5.1.48): MgSA37_RS04440 (WP_096350035.1, 384 aa), MgSA37_RS14080 (WP_096357495.1, 379 aa), MgSA37_RS14455 (WP_096352870.1, 371 aa)
  O-succinyl-L-homoserine + L-cysteine = L,L-cystathionine + succinate + H(+)
- MET2, Homoserine O-acetyltransferase (COG2021; EC 2.3.1.31): MgSA37_RS14485 (WP_096352877.1, 351 aa)
  L-homoserine + acetyl-CoA = O-acetyl-L-homoserine + CoA
- MET17, O-acetylhomoserine sulfhydrylase (COG2873; EC 2.5.1.49): MgSA37_RS06790 (WP_096350663.1, 411 aa), MgSA37_RS14480 (WP_096352876.1, 435 aa)
  O-acetyl-L-homoserine + methanethiol = L-methionine + acetate + H(+)
- MetE, Methionine synthase II (cobalamin-independent) (COG0620; EC 2.1.1.14): MgSA37_RS12355 (WP_096352289.1, 355 aa)
  5-methyltetrahydropteroyltri-L-glutamate + L-homocysteine = tetrahydropteroyltri-L-glutamate + L-methionine
- MetH1, Methionine synthase I (cobalamin-dependent), methyltransferase domain (COG0646; EC 2.1.1.13): MgSA37_RS18365 (WP_096353971.1, 1242 aa)
  (6S)-5-methyl-5,6,7,8-tetrahydrofolate + L-homocysteine = (6S)-5,6,7,8-tetrahydrofolate + L-methionine
- MetH2, Methionine synthase I, cobalamin-binding domain (COG1410; EC 2.1.1.13): MgSA37_RS18365 (WP_096353971.1, 1242 aa)
  (6S)-5-methyl-5,6,7,8-tetrahydrofolate + L-homocysteine = (6S)-5,6,7,8-tetrahydrofolate + L-methionine
- MetK, S-adenosylmethionine synthetase (COG0192; EC 2.5.1.6): MgSA37_RS21425 (WP_096354862.1, 416 aa)
  L-methionine + ATP + H2O = S-adenosyl-L-methionine + phosphate + diphosphate
Not found in this genome: MetA (COG1897), MetK2 (COG1812)

Pathway or system: Methionine biosynthesis.
